Pentose phosphate pathway in Thorsellia anophelis DSM 18579
Subsystem of EMBL GEMs Thorsellia anophelis DSM 18579, a genome-scale metabolic model of Thorsellia anophelis DSM 18579. It holds 10 reactions and 11 genes.
The model file names no subsystems; reactions are grouped by the subsystem or pathway that their identifiers have in BiGG, VMH, KEGG or MetaCyc, so a group may be only a fragment of its pathway.

1. Glucose 6-phosphate dehydrogenase, EC 1.1.1.49
   D-Glucose 6-phosphate + NADP+ ⇌ 6-phospho-D-glucono-1,5-lactone + H+ + NADPH  (cytosol)
   Genes: WP_093320901.1

2. 6-phosphogluconolactonase, EC 3.1.1.31
   6-phospho-D-glucono-1,5-lactone + H2O → 6-Phospho-D-gluconate + H+  (cytosol)
   Genes: WP_093319251.1

3. Phosphogluconate dehydrogenase, EC 1.1.1.44
   6-Phospho-D-gluconate + NADP+ → CO2 + NADPH + D-Ribulose 5-phosphate  (cytosol)
   Genes: WP_093317966.1

4. Ribulose 5-phosphate 3-epimerase, EC 5.1.3.1
   D-Ribulose 5-phosphate ⇌ D-Xylulose 5-phosphate  (cytosol)
   Genes: WP_093316484.1

5. Transketolase, EC 2.2.1.1
   Alpha-D-Ribose 5-phosphate + D-Xylulose 5-phosphate ⇌ Glyceraldehyde 3-phosphate + Sedoheptulose 7-phosphate  (cytosol)
   Genes: WP_093319025.1

6. Transaldolase, EC 2.2.1.2
   Glyceraldehyde 3-phosphate + Sedoheptulose 7-phosphate ⇌ D-Erythrose 4-phosphate + D-Fructose 6-phosphate  (cytosol)
   Genes: WP_093318157.1 or WP_093320294.1

7. Sedoheptulose 1,7-bisphosphate D-glyceraldehyde-3-phosphate-lyase, EC 4.1.2.13
   Sedoheptulose 1,7-bisphosphate ⇌ Dihydroxyacetone phosphate + D-Erythrose 4-phosphate  (cytosol)
   Genes: WP_093321308.1

8. Transketolase, EC 2.2.1.1
   D-Erythrose 4-phosphate + D-Xylulose 5-phosphate ⇌ D-Fructose 6-phosphate + Glyceraldehyde 3-phosphate  (cytosol)
   Genes: WP_093319025.1

9. Phosphofructokinase (s7p), EC 2.7.1.11
   ATP + Sedoheptulose 7-phosphate → ADP + H+ + Sedoheptulose 1,7-bisphosphate  (cytosol)
   Genes: WP_093320996.1

10. Ribose-5-phosphate isomerase, EC 5.3.1.6
   Alpha-D-Ribose 5-phosphate ⇌ D-Ribulose 5-phosphate  (cytosol)
   Genes: WP_093316623.1 or WP_093318155.1

Genes: WP_093321308.1, WP_093320901.1, WP_093317966.1, WP_093320996.1, WP_093319251.1, WP_093316484.1, WP_093316623.1, WP_093318155.1, WP_093318157.1, WP_093320294.1, WP_093319025.1